Glycosphingolipid biosynthesis - globo and isoglobo series - Cercocebus atys (sooty mangabey)
KEGG pathway caty00603
Organism: Cercocebus atys (sooty mangabey) (Eukaryotes > Animals > Mammals > Primates)
The steps and any description are KEGG's general ones. This genome's genes are matched to them by orthology.
Class: Metabolism > Glycan biosynthesis and metabolism

Glycosphingolipid biosynthesis, globo-series, LacCer => Gb4Cer (module M00068, complete in this genome):
1. Lactosylceramide => Globotriaosylceramide. UDP-D-galactose + Lactosylceramide <=> UDP + Globotriaosylceramide (R05960, EC 2.4.1.228). Catalysed by lactosylceramide 4-alpha-galactosyltransferase: A4GALT (105598322).
2. Globotriaosylceramide => Globoside. UDP-N-acetyl-D-galactosamine + Globotriaosylceramide <=> UDP + Globoside (R05962, EC 2.4.1.79). Catalysed by galactosylgalactosylglucosylceramide beta-D-acetylgalactosaminyltransferase: B3GALNT1 (105571923).

Further reactions:
* Lactosylceramide => iGb3-Cer. UDP-D-galactose + Lactosylceramide <=> UDP + iGb3-Cer (R11320, EC 2.4.1.87). Catalysed by alpha-1,3-galactosyltransferase 2: A3GALT2 (105594799).
* iGb3-Cer => iGb4-Cer. UDP-N-acetyl-D-galactosamine + iGb3-Cer <=> UDP + iGb4-Cer (R11321, EC 2.4.1.79). Catalysed by galactosylgalactosylglucosylceramide beta-D-acetylgalactosaminyltransferase: B3GALNT1.
* Globotriaosylceramide => Lactosylceramide. H2O + Globotriaosylceramide <=> D-Galactose + Lactosylceramide (R05961, EC 3.2.1.22). Catalysed by alpha-galactosidase: GLA (105592033).
* Globoside => Globotriaosylceramide. H2O + Globoside <=> N-Acetyl-D-galactosamine + Globotriaosylceramide (R05963, EC 3.2.1.52). Catalysed by hexosaminidase: HEXB (105599209), HEXA (105600931).
* Globoside => Galactosylgloboside. UDP-D-galactose + Globoside <=> UDP + Galactosylgloboside (R05964, EC 2.4.1.-). Catalysed by beta-1,3-galactosyltransferase 5: B3GALT5 (105575460).
* (Gal)4 (GalNAc)1 (Glc)1 (GlcNAc)1 (Cer)1 => (Gal)4 (GalNAc)1 (Glc)1 (GlcNAc)1 (LFuc)1 (Cer)1. GDP-L-fucose + G00103 <=> GDP + G00104 (R05904, EC 2.4.1.152). Catalysed by 4-galactosyl-N-acetylglucosaminide 3-alpha-L-fucosyltransferase: FUT9 (105588961).
* Galactosylgloboside => Monosialylgalactosylgloboside. CMP-N-acetylneuraminate + Galactosylgloboside <=> CMP + Monosialylgalactosylgloboside (R05967, EC 2.4.3.2). Catalysed by beta-galactoside alpha-2,3-sialyltransferase (sialyltransferase 4A): ST3GAL1 (105588352); beta-galactoside alpha-2,3-sialyltransferase (sialyltransferase 4B): ST3GAL2 (105575570).
* Monosialylgalactosylgloboside => V3(NeuAc)2-Gb5Cer. Monosialylgalactosylgloboside + CMP-N-acetylneuraminate <=> V3(NeuAc)2-Gb5Cer + CMP (R13175, EC 2.4.3.8). Catalysed by alpha-N-acetylneuraminate alpha-2,8-sialyltransferase (sialyltransferase 8A): ST8SIA1 (105585055).
* Galactosylgloboside => Globo-H. GDP-L-fucose + Galactosylgloboside <=> GDP + Globo-H (R05968, EC 2.4.1.69). Catalysed by galactoside 2-L-fucosyltransferase 1/2: 105595250, 105595251, FUT1 (105595255).
* Globo-H => Globo-A. Globo-H + UDP-N-acetyl-D-galactosamine <=> Globo-A + UDP (R13171, EC 2.4.1.40). Catalysed by histo-blood group ABO system transferase: ABO (105594179).
* Globo-H => Globo-B. Globo-H + UDP-D-galactose <=> Globo-B + UDP (R13172, EC 2.4.1.37). Catalysed by histo-blood group ABO system transferase: ABO.
* Forssman antigen => Globoside. H2O + Forssman antigen <=> N-Acetyl-D-galactosamine + Globoside (R05966, EC 3.2.1.49). Catalysed by alpha-N-acetylgalactosaminidase: NAGA (105572167).
* Globoside => IV4-alpha-Gal-Gb4Cer. UDP-D-galactose + Globoside <=> UDP + IV4-alpha-Gal-Gb4Cer (R11376, EC 2.4.1.228). Catalysed by lactosylceramide 4-alpha-galactosyltransferase: A4GALT.
* IV4-alpha-Gal-Gb4Cer => NORint. UDP-N-acetyl-D-galactosamine + IV4-alpha-Gal-Gb4Cer <=> UDP + NORint (R11379, EC 2.4.1.79). Catalysed by galactosylgalactosylglucosylceramide beta-D-acetylgalactosaminyltransferase: B3GALNT1.
* NORint => NOR2 antigen. UDP-D-galactose + NORint <=> UDP + NOR2 antigen (R11377, EC 2.4.1.228). Catalysed by lactosylceramide 4-alpha-galactosyltransferase: A4GALT.

Modules complete in this genome:
* Glycosphingolipid biosynthesis, globo-series, LacCer => Gb4Cer (M00068)
